Exchange and demand reactions in Arenitalea lutea P7 3 5
Subsystem of EMBL GEMs Arenitalea lutea P7 3 5, a genome-scale metabolic model of Arenitalea lutea P7 3 5. It holds 145 reactions.

Boundary reactions, extracellular space, both ways: D-Glucose; H2O; H+; 2-Phosphoglycolate; L-Leucine; 3-Methylbutanoic acid; 3-Oxoadipate; L-Alanine; Chloride; L-alanine-D-glutamate-meso-2,6-diaminoheptanedioate-D-alanine; 5-Dehydro-D-gluconate; L-Arabinose; 4-Aminobutanoate; Acetaldehyde; Acetate; Phosphate; Adenosine; Ammonium; L-Malate; D-Alanyl-D-alanine; L-Asparagine; D-Alanine; L-Glutamine; Glycine; Allantoin; Cys-Gly; Maltose; Amylose (n=300 repeat units, alpha-1,4-glc); N-Acetyl-D-glucosamine(anhydrous)N-Acetylmuramic acid; D Arabinose; Fe3+; Ornithine; Arsenite; Arsenate; Potassium; L-Proline; Beta-Alanine; Cellobiose; Methanol; Butyrate (n-C4:0); Calcium; Catechol; Choline sulfate; Citrate; Magnesium; Mn2+; Co2+; Zinc; Succinate; Formate; Oxalate; CO2; Cytosine; Cu2+; O2; L-Glutamate; Cytidine; Deoxyadenosine; Deoxycytidine; D-Serine; Deoxyuridine; Phosphoethanolamine KDO(2)-lipid (A); D-Galacturonate; Ethanolamine; Ethanol; H2; Fe2+; Enterochelin; Fe-enterobactin; Sn-Glycero-3-phosphoethanolamine; Alpha-D-Galactose 1-phosphate; D-Galactose; L-Galactonate; D-Galactonate; Galactitol; Reduced glutathione; D-Gluconate; D Gluconate; D-Glucuronate; Beta-1,3/1,4-glucan (Barley, n=6, Glc beta1->3,4 Glc); Beta-1,3/1,4-glucan (Barley, n=4, Glc beta1->3,4 Glc); D-Glyceraldehyde; Glycine betaine; Glycolate; Glycogen (n=1500 repeat units) (glc alpha 1,4/6 glc); Glycerol; 4-Amino-4-deoxy-L-arabinose modified core oligosaccharide lipid A (G. metallireducens, variant 2); Oxidized glutathione; Hydrogen peroxide; Guanine; Hydrogen sulfide; Protoheme; 4-Hydroxyphenylacetate; Hypoxanthine; Isobutyrate; L-Idonate; Myo-Inositol; KDO(2)-lipid IV(A); Lactose; L-alanine-L-glutamate; L-Lactate; Laminaribiose; Laminarin (n=30 repeat units, beta -1,3 glc); D-Malate; Maltoheptaose; Molybdate; Undecaprenyl diphosphate; NMN; Nitrite; Nitrate; Uridine; Undecaprenyl diphosphate galactose-rhamnose-mannose-abequose-acetyl; Phenylacetic acid; Propionate (n-C3:0); L-Prolinylglycine; Putrescine; Pyridoxine; Pyruvate; UDPglucose; Sulfate; L-Valine; Raffinose; Urea; D-Ribose; L-Rhamnose; Salmochelin-S4-Fe-III; Salmochelin-S4; Sulfur; L-tartrate; Thiamin; Thymidine; Trimethylamine; Trimethylamine N-oxide; Toluene; Trehalose; Undecaprenyl phosphate; Xanthine; Xanthosine; Xylan (4 backbone units, 1 glcur side chain); Xylotriose; D-Xylose; Xylobiose.
Boundary reactions, cytosol, leaves the system: 5'-deoxyribose; Bis-molybdopterin guanine dinucleotide; Siroheme.